Organism: Lederbergia galactosidilytica. Proteins placed by automatic annotation (unreviewed entries).

Sub-pathway: 5-phospho-alpha-D-ribose 1-diphosphate from D-ribose 5-phosphate (route I)
Step 1 of 1: ribose-phosphate diphosphokinase (EC 2.7.6.1). Genes: prs (ABB05_09710, A0A0Q9XXR7)
  D-ribose 5-phosphate + ATP = 5-phospho-alpha-D-ribose 1-diphosphate + AMP + H(+) [RHEA:15609]

Not placed at a step:
Member: phosphopentomutase (EC 5.4.2.7). Genes: deoB (ABB05_02725, A0A178A510)
  2-deoxy-alpha-D-ribose 1-phosphate = 2-deoxy-D-ribose 5-phosphate [RHEA:27658]
  alpha-D-ribose 1-phosphate = D-ribose 5-phosphate [RHEA:18793]

Pathway: 5-phospho-alpha-D-ribose 1-diphosphate biosynthesis (metabolic intermediate biosynthesis) in Lederbergia galactosidilytica.
